Carbohydrate-active enzymes of one genome, by CAZy family (locus or protein name [GenBank protein]).
Glycoside Hydrolases (GH) in 38 proteins; GlycosylTransferases (GT) in 73 proteins; Carbohydrate Esterases (CE) in 4 proteins; Auxiliary Activitys (AA) in 4 proteins; Carbohydrate-Binding Modules (CBM) in 13 proteins

GH2
  UQ47_03080 [AJW52119.1]
GH3
  UQ47_07375 [AJW52895.1]
  UQ47_26460 [AJW56562.1]
  UQ47_12615 [AJW53808.1]
GH8
  UQ47_26055 [AJW56488.1]
GH13
  UQ47_07045 [AJW52836.1]
  UQ47_07020 [AJW54867.1]
GH15
  UQ47_05455 [AJW52553.1]
GH15+CBM20
  UQ47_18760 [AJW55184.1]
GH18+CBM5+CBM5
  UQ47_08735 [AJW53137.1]
GH20
  UQ47_02650 [AJW52038.1]
GH23
  UQ47_25755 [AJW56430.1]
  UQ47_13635 [AJW53992.1]
  UQ47_01390 [AJW51808.1]
GH23+CBM50+CBM50
  UQ47_06680 [AJW54865.1]
GH32
  UQ47_20635 [AJW55519.1]
GH36
  UQ47_28710 [AJW56963.1]
GH37
  UQ47_21325 [AJW55637.1]
GH39
  UQ47_28240 [AJW56880.1]
  UQ47_07690 [AJW52955.1]
GH68
  UQ47_20640 [AJW57258.1]
GH73
  UQ47_01470 (FlgJ) [AJW51823.1]
GH77
  UQ47_07025 [AJW52832.1]
GH79
  UQ47_07085 [AJW52843.1]
GH87
  UQ47_06010 [AJW52656.1]
GH92
  UQ47_18840 [AJW55199.1]
GH102
  UQ47_15810 [AJW54388.1]
GH103
  UQ47_13055 [AJW53890.1]
GH104
  UQ47_09050 [AJW54903.1]
GH176
  UQ47_21130 [AJW55604.1]
GHnc
  UQ47_00030 [AJW51555.1]
  UQ47_17070 [AJW54615.1]
  UQ47_10495 [AJW53445.1]
GHnc+GH13
  UQ47_07050 [AJW52837.1]
GT1
  UQ47_20610 [AJW55515.1]
  UQ47_24805 [AJW57339.1]
GT2
  UQ47_29215 [AJW57055.1]
  UQ47_05550 [AJW52570.1]
  UQ47_20015 [AJW55402.1]
  UQ47_13875 [AJW54034.1]
  UQ47_21670 [AJW57283.1]
  UQ47_29300 [AJW57067.1]
  UQ47_20035 [AJW55406.1]
  UQ47_10300 [AJW53409.1]
  UQ47_26030 [AJW57352.1]
  UQ47_29660 [AJW57123.1]
  UQ47_13865 [AJW54033.1]
  UQ47_11515 [AJW53619.1]
  UQ47_28460 [AJW56922.1]
  UQ47_13830 [AJW54027.1]
  UQ47_24795 [AJW56257.1]
  UQ47_29685 [AJW57128.1]
  UQ47_27420 [AJW57379.1]
  UQ47_13880 [AJW54988.1]
  UQ47_20620 [AJW55517.1]
GT2+GT2
  UQ47_13870 [AJW54987.1]
GT4
  UQ47_27405 [AJW56729.1]
  UQ47_14375 [AJW54129.1]
  UQ47_05525 [AJW54846.1]
  UQ47_12520 [AJW53795.1]
  UQ47_27400 [AJW56728.1]
  UQ47_05540 [AJW52568.1]
  UQ47_17250 [AJW54648.1]
  UQ47_29675 [AJW57126.1]
  UQ47_10450 [AJW53437.1]
  UQ47_29640 [AJW57119.1]
  UQ47_13835 [AJW54986.1]
  UQ47_03045 [AJW52112.1]
  UQ47_14555 [AJW54161.1]
  UQ47_14530 [AJW54156.1]
  UQ47_03060 [AJW52115.1]
  UQ47_05790 [AJW52615.1]
  UQ47_03125 [AJW52127.1]
GT4+GT4
  UQ47_26625 [AJW56588.1]
GT9
  UQ47_05530 [AJW52566.1]
  UQ47_29680 [AJW57127.1]
  UQ47_13815 [AJW54026.1]
  UQ47_20020 [AJW55403.1]
  UQ47_03900 [AJW52266.1]
  UQ47_29695 [AJW57427.1]
  UQ47_13435 [AJW53955.1]
  UQ47_05545 [AJW52569.1]
GT19
  UQ47_11105 [AJW53551.1]
GT20
  UQ47_12530 [AJW53797.1]
  UQ47_05150 [AJW52495.1]
GT21
  UQ47_12470 [AJW53788.1]
  UQ47_01545 [AJW54791.1]
GT28
  UQ47_15675 [AJW54369.1]
GT30
  UQ47_13805 [AJW54024.1]
GT41
  UQ47_17300 [AJW54657.1]
GT51
  UQ47_22140 [AJW57291.1]
  UQ47_16545 [AJW54523.1]
  UQ47_15415 [AJW54319.1]
  UQ47_19265 [AJW55276.1]
  UQ47_29965 [AJW57173.1]
  UQ47_10860 [AJW54935.1]
GT60
  UQ47_18560 [AJW55147.1]
GT83
  UQ47_10285 [AJW53406.1]
GT104
  UQ47_12600 [AJW53805.1]
GT107+GT107
  UQ47_14560 (fragment) [AJW54162.1]
GT112
  UQ47_25560 [AJW56394.1]
GT119
  UQ47_15680 [AJW54370.1]
  UQ47_00970 [AJW51727.1]
GT121
  UQ47_05535 [AJW52567.1]
GTnc
  UQ47_27415 [AJW56731.1]
  UQ47_20025 [AJW55404.1]
  UQ47_14380 [AJW54130.1]
CE4
  UQ47_10930 [AJW53518.1]
CE9
  UQ47_02630 [AJW52034.1]
CE11
  UQ47_14455 [AJW54143.1]
  UQ47_15640 [AJW54362.1]
AA10
  UQ47_17400 [AJW54677.1]
  UQ47_20385 [AJW55470.1]
CBM13+CBM13+AA5
  UQ47_26410 [AJW56552.1]
  UQ47_07165 (fragment) [AJW52858.1]
CBM48+GH13
  UQ47_07030 [AJW52833.1]
  UQ47_07035 [AJW52834.1]
  UQ47_07040 [AJW52835.1]
CBM50
  UQ47_22830 [AJW55906.1]
  UQ47_26965 [AJW56650.1]
  UQ47_06870 [AJW52807.1]
  UQ47_10415 [AJW53430.1]
  UQ47_10135 [AJW53380.1]

Together, these records describe Burkholderia pseudomallei vgh07.